S-adenosyl-L-methionine biosynthesis in Wenyingzhuangia fucanilytica

Class: Amino-acid biosynthesis. Proteins placed by automatic annotation (unreviewed entries).

Sub-pathway: S-adenosyl-L-methionine from L-methionine
Step 1 of 1: methionine adenosyltransferase (EC 2.5.1.6). Genes: metK (AXE80_01305, A0A1B1Y2L9)
  L-methionine + ATP + H2O = S-adenosyl-L-methionine + phosphate + diphosphate [RHEA:21080]
